A KEGG organism pathway
Organism: Microbacterium plantarum (Prokaryotes > Bacteria > Actinomycetota > Microbacterium)
Projected from a reference pathway through KEGG orthologs, so not all of it need apply to this organism.
Only part of this genome's gene assignments is listed here.

[Reactions]
  L-Leucine <=> 4-Methyl-2-oxopentanoate. L-Leucine + 2-Oxoglutarate <=> 4-Methyl-2-oxopentanoate + L-Glutamate (R01090, EC 2.6.1.42). Catalysed by branched-chain amino acid aminotransferase: VC184_06790.
  4-Methyl-2-oxopentanoate + Thiamin diphosphate => 3-Methyl-1-hydroxybutyl-ThPP. 4-Methyl-2-oxopentanoate + Thiamin diphosphate <=> 3-Methyl-1-hydroxybutyl-ThPP + CO2 (R07601, EC 1.2.4.4). Catalysed by 2-oxoisovalerate dehydrogenase E1 component subunit alpha: VC184_15825; 2-oxoisovalerate dehydrogenase E1 component subunit beta: VC184_15820.
  3-Methyl-1-hydroxybutyl-ThPP + Enzyme N6-(lipoyl)lysine <=> [Dihydrolipoyllysine-residue (2-methylpropanoyl)transferase] S-(3-methylbutanoyl)dihydrolipoyllysine + Thiamin diphosphate (R07602, EC 1.2.4.4). Catalysed by 2-oxoisovalerate dehydrogenase E1 component subunit alpha: VC184_15825; 2-oxoisovalerate dehydrogenase E1 component subunit beta: VC184_15820.
  [Dihydrolipoyllysine-residue (2-methylpropanoyl)transferase] S-(3-methylbutanoyl)dihydrolipoyllysine => 3-Methylbutanoyl-CoA + Enzyme N6-(dihydrolipoyl)lysine. 3-Methylbutanoyl-CoA + Enzyme N6-(dihydrolipoyl)lysine <=> CoA + [Dihydrolipoyllysine-residue (2-methylpropanoyl)transferase] S-(3-methylbutanoyl)dihydrolipoyllysine (R04097, EC 2.3.1.168). Catalysed by 2-oxoisovalerate dehydrogenase E2 component (dihydrolipoyl transacylase): VC184_15815.
  Enzyme N6-(dihydrolipoyl)lysine => Enzyme N6-(lipoyl)lysine. Enzyme N6-(dihydrolipoyl)lysine + NAD+ <=> Enzyme N6-(lipoyl)lysine + NADH + H+ (R07618, EC 1.8.1.4). Catalysed by dihydrolipoyl dehydrogenase: lpdA (VC184_05275), lpdA (VC184_06035).
  Propanoyl-CoA => (S)-Methylmalonyl-CoA. ATP + Propanoyl-CoA + HCO3- <=> ADP + Orthophosphate + (S)-Methylmalonyl-CoA (R01859, EC 6.4.1.3). Catalysed by acetyl-CoA/propionyl-CoA/long-chain acyl-CoA carboxylase, biotin carboxylase, biotin carboxyl carrier protein: VC184_12260; propionyl-CoA/long-chain acyl-CoA carboxylase carboxyl transferase subunit: VC184_12225.
  L-Leucine <=> 4-Methyl-2-oxopentanoate. L-Leucine + H2O + NAD+ <=> 4-Methyl-2-oxopentanoate + Ammonia + NADH + H+ (R01088, EC 1.4.1.9). Catalysed by leucine dehydrogenase: VC184_09575.
  3-Methyl-2-oxobutanoic acid + Thiamin diphosphate => 2-Methyl-1-hydroxypropyl-ThPP. 3-Methyl-2-oxobutanoic acid + Thiamin diphosphate <=> 2-Methyl-1-hydroxypropyl-ThPP + CO2 (R07599, EC 1.2.4.4). Catalysed by 2-oxoisovalerate dehydrogenase E1 component subunit alpha: VC184_15825; 2-oxoisovalerate dehydrogenase E1 component subunit beta: VC184_15820.
  2-Methyl-1-hydroxypropyl-ThPP + Enzyme N6-(lipoyl)lysine <=> [Dihydrolipoyllysine-residue (2-methylpropanoyl)transferase] S-(2-methylpropanoyl)dihydrolipoyllysine + Thiamin diphosphate (R07600, EC 1.2.4.4). Catalysed by 2-oxoisovalerate dehydrogenase E1 component subunit alpha: VC184_15825; 2-oxoisovalerate dehydrogenase E1 component subunit beta: VC184_15820.
  (S)-3-Methyl-2-oxopentanoic acid + Thiamin diphosphate => 2-Methyl-1-hydroxybutyl-ThPP. (S)-3-Methyl-2-oxopentanoic acid + Thiamin diphosphate <=> 2-Methyl-1-hydroxybutyl-ThPP + CO2 (R07603, EC 1.2.4.4). Catalysed by 2-oxoisovalerate dehydrogenase E1 component subunit alpha: VC184_15825; 2-oxoisovalerate dehydrogenase E1 component subunit beta: VC184_15820.
  Enzyme N6-(lipoyl)lysine + 2-Methyl-1-hydroxybutyl-ThPP => [Dihydrolipoyllysine-residue (2-methylpropanoyl)transferase] S-(2-methylbutanoyl)dihydrolipoyllysine + Thiamin diphosphate. 2-Methyl-1-hydroxybutyl-ThPP + Enzyme N6-(lipoyl)lysine <=> [Dihydrolipoyllysine-residue (2-methylpropanoyl)transferase] S-(2-methylbutanoyl)dihydrolipoyllysine + Thiamin diphosphate (R07604, EC 1.2.4.4). Catalysed by 2-oxoisovalerate dehydrogenase E1 component subunit alpha: VC184_15825; 2-oxoisovalerate dehydrogenase E1 component subunit beta: VC184_15820.
  [Dihydrolipoyllysine-residue (2-methylpropanoyl)transferase] S-(2-methylbutanoyl)dihydrolipoyllysine => (S)-2-Methylbutanoyl-CoA + Enzyme N6-(dihydrolipoyl)lysine. (S)-2-Methylbutanoyl-CoA + Enzyme N6-(dihydrolipoyl)lysine <=> CoA + [Dihydrolipoyllysine-residue (2-methylpropanoyl)transferase] S-(2-methylbutanoyl)dihydrolipoyllysine (R03174, EC 2.3.1.168). Catalysed by 2-oxoisovalerate dehydrogenase E2 component (dihydrolipoyl transacylase): VC184_15815.
  2-Methylbut-2-enoyl-CoA => (2S,3S)-3-Hydroxy-2-methylbutanoyl-CoA. (2S,3S)-3-Hydroxy-2-methylbutanoyl-CoA <=> 2-Methylbut-2-enoyl-CoA + H2O (R04204, EC 4.2.1.17). Catalysed by enoyl-CoA hydratase: VC184_02235.
  2-Methylacetoacetyl-CoA => Propanoyl-CoA + Acetyl-CoA. Propanoyl-CoA + Acetyl-CoA <=> CoA + 2-Methylacetoacetyl-CoA (R00927, EC 2.3.1.16). Catalysed by acetyl-CoA acyltransferase: VC184_06150.
  Acetyl-CoA <=> Acetoacetyl-CoA. 2 Acetyl-CoA <=> CoA + Acetoacetyl-CoA (R00238, EC 2.3.1.16, 2.3.1.9). Catalysed by acetyl-CoA C-acetyltransferase: VC184_06715; acetyl-CoA acyltransferase: VC184_06150.
  [Dihydrolipoyllysine-residue (2-methylpropanoyl)transferase] S-(2-methylpropanoyl)dihydrolipoyllysine => 2-Methylpropanoyl-CoA + Enzyme N6-(dihydrolipoyl)lysine. 2-Methylpropanoyl-CoA + Enzyme N6-(dihydrolipoyl)lysine <=> CoA + [Dihydrolipoyllysine-residue (2-methylpropanoyl)transferase] S-(2-methylpropanoyl)dihydrolipoyllysine (R02662, EC 2.3.1.168). Catalysed by 2-oxoisovalerate dehydrogenase E2 component (dihydrolipoyl transacylase): VC184_15815.
  2-Methylprop-2-enoyl-CoA => (S)-3-Hydroxyisobutyryl-CoA. 2-Methylprop-2-enoyl-CoA + H2O <=> (S)-3-Hydroxyisobutyryl-CoA (R04224, EC 4.2.1.17). Catalysed by enoyl-CoA hydratase: VC184_02235.
  3-Methylcrotonyl-CoA <=> 3-Hydroxyisovaleryl-CoA. 3-Hydroxyisovaleryl-CoA <=> 3-Methylcrotonyl-CoA + H2O (R04137, EC 4.2.1.17). Catalysed by enoyl-CoA hydratase: VC184_02235.
  L-Valine <=> 3-Methyl-2-oxobutanoic acid. L-Valine + 2-Oxoglutarate <=> 3-Methyl-2-oxobutanoic acid + L-Glutamate (R01214, EC 2.6.1.42). Catalysed by branched-chain amino acid aminotransferase: VC184_06790.
  L-Valine <=> 3-Methyl-2-oxobutanoic acid. L-Valine + H2O + NAD+ <=> 3-Methyl-2-oxobutanoic acid + Ammonia + NADH + H+ (R01434, EC 1.4.1.9). Catalysed by leucine dehydrogenase: VC184_09575.
  L-Isoleucine <=> (S)-3-Methyl-2-oxopentanoic acid. L-Isoleucine + 2-Oxoglutarate <=> (S)-3-Methyl-2-oxopentanoic acid + L-Glutamate (R02199, EC 2.6.1.42). Catalysed by branched-chain amino acid aminotransferase: VC184_06790.
  L-3-Aminoisobutanoate <=> (S)-Methylmalonate semialdehyde. L-3-Aminoisobutanoate + 2-Oxoglutarate <=> (S)-Methylmalonate semialdehyde + L-Glutamate (R04188, EC 2.6.1.22). Catalysed by 4-aminobutyrate aminotransferase / (S)-3-amino-2-methylpropionate transaminase / 5-aminovalerate transaminase: gabT (VC184_03905).

Name of this pathway: Valine, leucine and isoleucine degradation - Microbacterium plantarum
KEGG pathway mpln00280
Class: Metabolism > Amino acid metabolism
